A KEGG organism pathway
Organism: Arachnia rubra (Prokaryotes > Bacteria > Actinomycetota > Arachnia)
Derived from the reference map by orthology, which does not show that the pathway is active here.

[Reaction sequence 1]
1) D-Glyceraldehyde 3-phosphate + Pyruvate <=> 1-Deoxy-D-xylulose 5-phosphate. Pyruvate + D-Glyceraldehyde 3-phosphate <=> 1-Deoxy-D-xylulose 5-phosphate + CO2 (R05636, EC 2.2.1.7). Catalysed by 1-deoxy-D-xylulose-5-phosphate synthase: J5A65_07710.
2) 1-Deoxy-D-xylulose 5-phosphate => 2-C-Methyl-D-erythritol 4-phosphate. 2-C-Methyl-D-erythritol 4-phosphate + NADP+ <=> 1-Deoxy-D-xylulose 5-phosphate + NADPH + H+ (R05688, EC 1.1.1.267). Catalysed by 1-deoxy-D-xylulose-5-phosphate reductoisomerase: J5A65_09705.
3) 2-C-Methyl-D-erythritol 4-phosphate => 4-(Cytidine 5'-diphospho)-2-C-methyl-D-erythritol. 2-C-Methyl-D-erythritol 4-phosphate + CTP <=> 4-(Cytidine 5'-diphospho)-2-C-methyl-D-erythritol + Diphosphate (R05633, EC 2.7.7.60). Catalysed by 2-C-methyl-D-erythritol 4-phosphate cytidylyltransferase: J5A65_11530.
4) 4-(Cytidine 5'-diphospho)-2-C-methyl-D-erythritol => 2-Phospho-4-(cytidine 5'-diphospho)-2-C-methyl-D-erythritol. 4-(Cytidine 5'-diphospho)-2-C-methyl-D-erythritol + ATP <=> 2-Phospho-4-(cytidine 5'-diphospho)-2-C-methyl-D-erythritol + ADP (R05634, EC 2.7.1.148). Catalysed by 4-diphosphocytidyl-2-C-methyl-D-erythritol kinase: J5A65_12080.
5) 2-Phospho-4-(cytidine 5'-diphospho)-2-C-methyl-D-erythritol => 2-C-Methyl-D-erythritol 2,4-cyclodiphosphate. 2-Phospho-4-(cytidine 5'-diphospho)-2-C-methyl-D-erythritol <=> 2-C-Methyl-D-erythritol 2,4-cyclodiphosphate + CMP (R05637, EC 4.6.1.12). Catalysed by 2-C-methyl-D-erythritol 2,4-cyclodiphosphate synthase: J5A65_11525.
6) 2-C-Methyl-D-erythritol 2,4-cyclodiphosphate => 1-Hydroxy-2-methyl-2-butenyl 4-diphosphate. 2-C-Methyl-D-erythritol 2,4-cyclodiphosphate + 2 Reduced ferredoxin <=> 1-Hydroxy-2-methyl-2-butenyl 4-diphosphate + H2O + 2 Oxidized ferredoxin (R08689, EC 1.17.7.1). Catalysed by (E)-4-hydroxy-3-methylbut-2-enyl-diphosphate synthase: ispG (J5A65_09085). Alternatively: 1-Hydroxy-2-methyl-2-butenyl 4-diphosphate + H2O + Oxidized flavodoxin <=> 2-C-Methyl-D-erythritol 2,4-cyclodiphosphate + Reduced flavodoxin (R10859, EC 1.17.7.3). Catalysed by (E)-4-hydroxy-3-methylbut-2-enyl-diphosphate synthase: ispG.
7) 1-Hydroxy-2-methyl-2-butenyl 4-diphosphate => Isopentenyl diphosphate. 1-Hydroxy-2-methyl-2-butenyl 4-diphosphate + 2 Reduced ferredoxin + 2 H+ <=> Isopentenyl diphosphate + 2 Oxidized ferredoxin + H2O (R05884, EC 1.17.7.4). Catalysed by 4-hydroxy-3-methylbut-2-en-1-yl diphosphate reductase: J5A65_12595.
8) Isopentenyl diphosphate <=> Dimethylallyl diphosphate (R01123, EC 5.3.3.2). Catalysed by isopentenyl-diphosphate Delta-isomerase: J5A65_13625.

[Reaction sequence 2]
1) Dimethylallyl diphosphate + Isopentenyl diphosphate => Geranyl diphosphate. Dimethylallyl diphosphate + Isopentenyl diphosphate <=> Diphosphate + Geranyl diphosphate (R01658, EC 2.5.1.1). Catalysed by geranylgeranyl diphosphate synthase, type I: J5A65_05540.
2) Geranyl diphosphate + Isopentenyl diphosphate => trans,trans-Farnesyl diphosphate. Geranyl diphosphate + Isopentenyl diphosphate <=> Diphosphate + trans,trans-Farnesyl diphosphate (R02003, EC 2.5.1.10). Catalysed by geranylgeranyl diphosphate synthase, type I: J5A65_05540.
3) trans,trans-Farnesyl diphosphate + Isopentenyl diphosphate => Geranylgeranyl diphosphate. trans,trans-Farnesyl diphosphate + Isopentenyl diphosphate <=> Diphosphate + Geranylgeranyl diphosphate (R02061, EC 2.5.1.29). Catalysed by geranylgeranyl diphosphate synthase, type I: J5A65_05540.

[Reaction sequence 3 (genes listed for only part of it)]
1) Acetyl-CoA <=> Acetoacetyl-CoA. Reaction R00238. No gene is listed for this step.
2) Acetoacetyl-CoA + Acetyl-CoA => (S)-3-Hydroxy-3-methylglutaryl-CoA. Reaction R01978. No gene is listed for this step.
3) (S)-3-Hydroxy-3-methylglutaryl-CoA => (R)-Mevalonate. Reaction R02082. No gene is listed for this step.
4) (R)-Mevalonate => (R)-5-Phosphomevalonate. ATP + (R)-Mevalonate <=> ADP + (R)-5-Phosphomevalonate (R02245, EC 2.7.1.36). Catalysed by mevalonate kinase: mvk (J5A65_13640).
5) (R)-5-Phosphomevalonate => (R)-5-Diphosphomevalonate. ATP + (R)-5-Phosphomevalonate <=> ADP + (R)-5-Diphosphomevalonate (R03245, EC 2.7.4.2). Catalysed by phosphomevalonate kinase: J5A65_13630.
6) (R)-5-Diphosphomevalonate => Isopentenyl diphosphate. ATP + (R)-5-Diphosphomevalonate <=> ADP + Orthophosphate + Isopentenyl diphosphate + CO2 (R01121, EC 4.1.1.33). Catalysed by diphosphomevalonate decarboxylase: mvaD (J5A65_13635).
7) Isopentenyl diphosphate <=> Dimethylallyl diphosphate. Reaction R01123 (J5A65_13625), as in step 8 of reaction sequence 1.

[Further reactions]
* Geranyl diphosphate + Isopentenyl diphosphate => 2-cis,6-trans-Farnesyl diphosphate. Geranyl diphosphate + Isopentenyl diphosphate <=> 2-cis,6-trans-Farnesyl diphosphate + Diphosphate (R08528, EC 2.5.1.68). Catalysed by short-chain Z-isoprenyl diphosphate synthase: J5A65_12630.
* 1-Hydroxy-2-methyl-2-butenyl 4-diphosphate => Dimethylallyl diphosphate. Dimethylallyl diphosphate + 2 Oxidized ferredoxin + H2O <=> 1-Hydroxy-2-methyl-2-butenyl 4-diphosphate + 2 Reduced ferredoxin + 2 H+ (R08210, EC 1.17.7.4). Catalysed by 4-hydroxy-3-methylbut-2-en-1-yl diphosphate reductase: J5A65_12595.

The pathway described above: Terpenoid backbone biosynthesis - Arachnia rubra
KEGG pathway arub00900
Class: Metabolism > Metabolism of terpenoids and polyketides

[Modules complete in this genome]
* C10-C20 isoprenoid biosynthesis, bacteria (M00364)
* C10-C20 isoprenoid biosynthesis, archaea (M00365)
* C5 isoprenoid biosynthesis, non-mevalonate pathway (M00096)
